Thiamine biosynthesis in Candidatus Kuenenia stuttgartiensis

Genome GCF_900232105.1 (Planctomycetota); 7 of 11 orthologous groups present.

- ThiC, 4-amino-2-methyl-5-hydroxymethylpyrimidine (HMP) synthase ThiC (COG0422; EC 4.1.99.17): KSMBR1_RS01945 (WP_099323817.1, 443 aa), KSMBR1_RS04750 (WP_197705344.1, 322 aa), KSMBR1_RS22645 (WP_197705345.1, 100 aa)
- ThiD, Hydroxymethylpyrimidine/phosphomethylpyrimidine kinase (COG0351; EC 2.7.1.49;EC 2.7.4.7): KSMBR1_RS20340 (WP_099326897.1, 278 aa)
- ThiS, Sulfur carrier protein ThiS (COG2104): KSMBR1_RS11985 (WP_099325541.1, 78 aa)
- ThiE, Thiamine monophosphate synthase (COG0352; EC 2.5.1.3): KSMBR1_RS07530 (WP_197705375.1, 205 aa), KSMBR1_RS15855 (WP_099326189.1, 228 aa)
- ThiG, Thiazole synthase ThiGH, ThiG subunit (COG2022; EC 2.8.1.10): KSMBR1_RS11980 (WP_099325540.1, 253 aa)
- ThiH, 2-iminoacetate synthase ThiH (COG1060; EC 4.1.99.19): KSMBR1_RS00770 (WP_099323614.1, 360 aa), KSMBR1_RS08330 (WP_099324898.1, 373 aa), KSMBR1_RS10025 (WP_099325209.1, 458 aa)
- ThiL, Thiamine monophosphate kinase (COG0611; EC 2.7.4.16): KSMBR1_RS05405 (WP_157820401.1, 306 aa)
Not found in this genome: ThiI (COG0301), ThiM (COG2145), ThiN (COG1564), ThiR (COG1992)
